Organism: Brassica oleracea
Source: PlantRegMap
Method: promoter motif matches that lie in conserved elements or pass the FunTFBS conservation filter

Targets with a functional binding site (FunTFBS) (26):
cox2-1, LOC106293723, LOC106293941, LOC106302027, LOC106307903, LOC106314162, LOC106314732, LOC106315866, LOC106317558, LOC106317808, LOC106319923, LOC106328599, LOC106331370, LOC106331734, LOC106332491, LOC106332951, LOC106335470, LOC106335644, LOC106335967, LOC106338475, LOC106338886, LOC106339616, LOC106339953, LOC106342005, LOC106343921,
TRNAR-UCU

Targets with a motif in a conserved element (248):
LOC106320298, LOC106293589, LOC106295480, LOC106292355, LOC106304895, LOC106341924, LOC106300443, LOC106295927, LOC106325907, LOC106331957, LOC106302163, LOC106300470, LOC106329199, LOC106315512, LOC106316041, LOC106319159, LOC106299088, LOC106294329, LOC106309155, LOC106317624, LOC106306442, LOC106326873, LOC106303730, LOC106313848, LOC106294420,
LOC106317054, LOC106329305, LOC106301499, LOC106342779, LOC106303994, LOC106337702, LOC106339567, LOC106326398, LOC106312861, LOC106301288, LOC106337134, LOC106340216, LOC106329213, LOC106320159, TRNAV-AAC, LOC106292631, LOC106320103, LOC106306923, LOC106333982, LOC106331856, LOC106326774, LOC106342510, LOC106308889, LOC106325992, TRNAT-CGU,
LOC106333800, LOC106330943, LOC106309576, LOC106307005, LOC106320014, LOC106329831, LOC106326465, LOC106317415, LOC106296276, LOC106330776, LOC106337547, LOC106336484, LOC106342223, LOC106318869, LOC106324226, LOC106301629, LOC106330606, LOC106311316, LOC106322644, LOC106324433, LOC106327229, LOC106295677, LOC106315471, LOC106303409, LOC106317308,
LOC106320374, LOC106336877, LOC106312802, LOC106312291, LOC106308075, LOC106293434, LOC106334481, LOC106342226, LOC106300726, LOC106335725, LOC106309106, orf105, LOC106317662, TRNAK-CUU, LOC106308577, LOC106337409, LOC106331339, LOC106338122, LOC106295148, LOC106320867, LOC106328821, LOC106303693, LOC106304267, LOC106326842, LOC106314393,
LOC106296569, LOC106301983, LOC106329691, LOC106327892, LOC106311571, LOC106306854, LOC106326438, LOC106326244, LOC106306291, LOC106340880, LOC106334264, LOC106331083, LOC106299612, LOC106329007, LOC106299888, LOC106318172, LOC106303202, LOC106326927, LOC106344117, LOC106326328, LOC106298533, LOC106305128, LOC106307557, LOC106335709, LOC106297396,
LOC106306595, LOC106316378, LOC106312744, LOC106322874, LOC106342993, LOC106297857, LOC106308585, LOC106296443, LOC106294977, LOC106306842, LOC106323132, LOC106308065, LOC106308978, LOC106306918, LOC106332829, LOC106329088, LOC106315973, LOC106344505, LOC106344516, LOC106295454, LOC106344689, LOC106326496, LOC106328401, LOC106331238, LOC106293883,
LOC106299376, LOC106336929, LOC106323969, LOC106304220, LOC106300277, LOC106306522, TRNAG-UCC, LOC106338160, LOC106307740, LOC106343865, TRNAW-CCA, LOC106300621, LOC106303998, LOC106295553, LOC106317855, LOC106327968, LOC106342473, LOC106311150, LOC106322625, LOC106296270, LOC106312481, LOC106297562, LOC106305316, LOC106316894, LOC106309873,
LOC106303059, LOC106302644, LOC106333306, LOC106302232, LOC106304881, LOC106306659, LOC106295525, LOC106339635, LOC106309094, LOC106303054, LOC106306055, TRNAP-AGG, LOC106344928, LOC106321175, LOC106342796, LOC106339047, LOC106311347, LOC106294785, LOC106327090, LOC106302397, LOC106340409, LOC106294088, LOC106338121, LOC106340568, LOC106292171,
LOC106335953, LOC106325146, LOC106310121, LOC106325575, LOC106327893, LOC106296656, LOC106314430, LOC106305516, LOC106313360, LOC106337214, LOC106299028, LOC106297667, LOC106331792, LOC106339841, nad6, LOC106310653, LOC106308270, LOC106342983, LOC106312667, LOC106339401, LOC106296662, LOC106316911, LOC106329248, LOC106338756, LOC106325329,
LOC106292941, LOC106327675, LOC106317645, TRNAK-UUU, LOC106297559, LOC106325567, LOC106336393, LOC106333873, LOC106296777, LOC106302465, LOC106328937, LOC106301578, LOC106342046, LOC106294679, LOC106336223, LOC106319569, LOC106331082, LOC106344194, LOC106309509, LOC106317494, LOC106313442, LOC106343068, LOC106323551

Regulon: LOC106312347 targets
Product: protein SENSITIVE TO PROTON RHIZOTOXICITY 1-like
